1-deoxy-D-xylulose 5-phosphate biosynthesis in Roseinatronobacter bogoriensis subsp. barguzinensis

Class: Metabolic intermediate biosynthesis. Proteins placed by automatic annotation (unreviewed entries).

Sub-pathway: 1-deoxy-D-xylulose 5-phosphate from D-glyceraldehyde 3-phosphate and pyruvate
Step 1 of 1: 1-deoxy-D-xylulose-5-phosphate synthase (EC 2.2.1.7). Genes: dxs (BG454_03080, A0A2K8K674), dxs (BG454_15995, A0A2K8KCJ1)
  D-glyceraldehyde 3-phosphate + pyruvate + H(+) = 1-deoxy-D-xylulose 5-phosphate + CO2 [RHEA:12605]
